L-lysine degradation via saccharopine pathway in Filimonas lacunae

Class: Amino-acid degradation. Proteins placed by automatic annotation (unreviewed entries).

Sub-pathway: glutaryl-CoA from L-lysine
Step 6 of 6: dihydrolipoyllysine-residue succinyltransferase (EC 2.3.1.61). Genes: SAMN05421788_111222 (A0A173MAR4)
  N(6)-[(R)-dihydrolipoyl]-L-lysyl-[protein] + succinyl-CoA = N(6)-[(R)-S(8)-succinyldihydrolipoyl]-L-lysyl-[protein] + CoA [RHEA:15213]
